A KEGG organism pathway
Organism: Sphingobacterium mizutaii (Prokaryotes > Bacteria > Bacteroidota > Sphingobacterium)
Derived from the reference map by orthology, which does not show that the pathway is active here.
Only part of this genome's gene assignments is listed here.

Reaction sequence 1:
Step 1: L-Aspartate => Iminoaspartate. L-Aspartate + Oxygen <=> Iminoaspartate + Hydrogen peroxide (R00481, EC 1.4.3.16). Catalysed by L-aspartate oxidase: nadB (4412673_04085).
Step 2: Iminoaspartate => Quinolinate. Quinolinate + 2 H2O + Orthophosphate <=> Iminoaspartate + Glycerone phosphate (R04292, EC 2.5.1.72). Catalysed by quinolinate synthase: nadA (4412673_04086).
Step 3: Quinolinate => Nicotinate D-ribonucleotide. Nicotinate D-ribonucleotide + Diphosphate + CO2 <=> Quinolinate + 5-Phospho-alpha-D-ribose 1-diphosphate (R03348, EC 2.4.2.19). Catalysed by nicotinate-nucleotide pyrophosphorylase (carboxylating): nadC (4412673_01786).
Step 4: Nicotinate D-ribonucleotide <=> Deamino-NAD+. ATP + Nicotinate D-ribonucleotide <=> Diphosphate + Deamino-NAD+ (R03005, EC 2.7.7.18). Catalysed by nicotinate-nucleotide adenylyltransferase: nadD (4412673_00013).
Step 5: Deamino-NAD+ => NAD+. ATP + Deamino-NAD+ + L-Glutamine + H2O <=> AMP + Diphosphate + NAD+ + L-Glutamate (R00257, EC 6.3.5.1). Catalysed by NAD+ synthase (glutamine-hydrolysing): nadE (4412673_00782).

Further reactions:
  Succinate semialdehyde => Succinate. Succinate semialdehyde + NAD+ + H2O <=> Succinate + NADH + H+ (R00713, EC 1.2.1.16). Catalysed by succinate-semialdehyde dehydrogenase / glutarate-semialdehyde dehydrogenase: gabD (4412673_00859).
  Succinate semialdehyde => Succinate. Succinate semialdehyde + NADP+ + H2O <=> Succinate + NADPH + H+ (R00714, EC 1.2.1.16, 1.2.1.79). Catalysed by succinate-semialdehyde dehydrogenase / glutarate-semialdehyde dehydrogenase: gabD.
  Nicotinate D-ribonucleotide <=> Nicotinate. Nicotinate D-ribonucleotide + Diphosphate + ADP + Orthophosphate <=> Nicotinate + 5-Phospho-alpha-D-ribose 1-diphosphate + ATP + H2O + H+ (R01724, EC 6.3.4.21). Catalysed by nicotinate phosphoribosyltransferase: pncB2 (4412673_00971).
  Nicotinate D-ribonucleotide => Nicotinate D-ribonucleoside. Nicotinate D-ribonucleotide + H2O <=> Nicotinate D-ribonucleoside + Orthophosphate (R03346, EC 3.1.3.5). Catalysed by 5'-nucleotidase: yfkN_2 (4412673_02793); 5'/3'-nucleotidase: surE (4412673_00015).
  Nicotinate D-ribonucleoside <=> Nicotinate. Nicotinate D-ribonucleoside + Orthophosphate <=> Nicotinate + alpha-D-Ribose 1-phosphate + H+ (R02295, EC 2.4.2.1). Catalysed by purine-nucleoside phosphorylase: punA (4412673_00385).
  Nicotinamide => Nicotinate. Nicotinamide + H2O <=> Nicotinate + Ammonia (R01268, EC 3.5.1.19). Catalysed by nicotinamidase/pyrazinamidase: 4412673_00341.
  Nicotinamide D-ribonucleotide <=> NAD+. ATP + Nicotinamide D-ribonucleotide <=> Diphosphate + NAD+ (R00137, EC 2.7.7.18). Catalysed by nicotinate-nucleotide adenylyltransferase: nadD.
  NAD+ => NADP+. ATP + NAD+ <=> ADP + NADP+ (R00104, EC 2.7.1.23). Catalysed by NAD+ kinase: ppnK (4412673_03011).
  NAD+ => Nicotinamide. NAD+ + Histone N6-acetyl-L-lysine + H2O <=> Nicotinamide + Histone-L-lysine + O-Acetyl-ADP-ribose + H+ (R10633, EC 2.3.1.286). Catalysed by NAD-dependent protein deacetylase/lipoamidase: cobB (4412673_02124).
  NAD+ => Nicotinamide. NAD+ + Protein N6-acetyl-L-lysine + H2O <=> Nicotinamide + Protein lysine + O-Acetyl-ADP-ribose + H+ (R10634, EC 2.3.1.286). Catalysed by NAD-dependent protein deacetylase/lipoamidase: cobB.
  Nicotinamide D-ribonucleotide => Nicotinate D-ribonucleotide. Nicotinamide D-ribonucleotide + H2O <=> Nicotinate D-ribonucleotide + Ammonia (R02322, EC 3.5.1.42). Catalysed by nicotinamide-nucleotide amidase: 4412673_03743.
  Nicotinamide D-ribonucleotide => Nicotinamide-beta-riboside. Nicotinamide D-ribonucleotide + H2O <=> Nicotinamide-beta-riboside + Orthophosphate (R02323, EC 3.1.3.5). Catalysed by 5'-nucleotidase: yfkN_2; 5'/3'-nucleotidase: surE.
  Nicotinamide-beta-riboside <=> Nicotinamide. Nicotinamide-beta-riboside + Orthophosphate <=> Nicotinamide + alpha-D-Ribose 1-phosphate (R02294, EC 2.4.2.1). Catalysed by purine-nucleoside phosphorylase: punA.

Name of this pathway: Nicotinate and nicotinamide metabolism - Sphingobacterium mizutaii
KEGG pathway smiz00760
Class: Metabolism > Metabolism of cofactors and vitamins

Modules complete in this genome:
  NAD biosynthesis, aspartate => quinolinate => NAD (M00115)
